# Glycine, serine and threonine metabolism - Borrelia afzelii (FLI)
KEGG pathway baf00260
Organism: Borrelia afzelii (FLI) (Prokaryotes > Bacteria > Spirochaetota > Borreliella)
Derived from the reference map by orthology, which does not show that the pathway is active here.
Class: Metabolism > Amino acid metabolism

Serine is derived from 3-phospho-D-glycerate, an intermediate of glycolysis, and glycine is derived from serine. Threonine is an essential amino acid, which animals cannot synthesize. In bacteria and plants, threonine is derived from aspartate.

## Reactions
- Glycine <=> L-Serine. 5,10-Methylenetetrahydrofolate + Glycine + H2O <=> Tetrahydrofolate + L-Serine (R00945, EC 2.1.2.1). Catalysed by glycine hydroxymethyltransferase: glyA (BAPKO_0634).
- 2-Phospho-D-glycerate <=> 3-Phospho-D-glycerate (R01518, EC 5.4.2.11). Catalysed by 2,3-bisphosphoglycerate-dependent phosphoglycerate mutase: gpmA (BAPKO_0702).
